Fatty acid elongation in Mycobacterium attenuatum
Subsystem of 2341084.3 (emmamglass/ProbioticsAndWomensHealth), a genome-scale metabolic model of Mycobacterium attenuatum. It holds 19 reactions and 59 genes.
The model file names no subsystems; reactions are grouped by the subsystem or pathway that their identifiers have in BiGG, VMH, KEGG or MetaCyc, so a group may be only a fragment of its pathway.
The model names genes by KEGG entries, such as dex:HWD60_13890. These are probably homologs, not this organism's own genes.

reaction | equation | compartment | EC | gene rule | PMID
(3S)-3-Hydroxyacyl-CoA hydro-lyase | (S)-3-Hydroxyacyl-CoA ⇌ trans-2-Enoyl-CoA + H2O | cytosol | 4.2.1.-, 4.2.1.134, 4.2.1.17 | dex:HWD60_13890 | -
3-ketoacyl-CoA thiolase | 3-Oxododecanoyl-CoA + CoA ⇌ Acetyl-CoA + Decanoyl-CoA | cytosol | 2.3.1.16 | mkn:MKAN_21520 or mkn:MKAN_10280 or mkn:MKAN_09965 or mkn:MKAN_07495 or mkn:MKAN_24925 | -
Acetyl-Coa C-Acyltransferase, Putative / 3-Ketoacyl-Coa Thiolase, Putative | Butyryl-CoA + Acetyl-CoA ⇌ 3-Oxohexanoyl-CoA + CoA | cytosol | 2.3.1.16, 2.3.1.9 | mkn:MKAN_08155 or mkn:MKAN_06115 or mkn:MKAN_09280 or bpc:BPTD_2517 or dgi:Desgi_1151 or mkn:MKAN_09630 or mkn:MKAN_21520 or mkn:MKAN_10280 or mkn:MKAN_06265 or mkn:MKAN_09965 or fre:Franean1_3389 or reh:H16_A2148 or ase:ACPL_5738 or mkn:MKAN_11775 or ntp:CRH09_19100 or mkn:MKAN_00595 or mkn:MKAN_07495 or barc:AOA65_0022 or nno:NONO_c37230 or mkn:MKAN_16785 or mav:MAV_0604 or sjp:SJA_C1-02090 or mkn:MKAN_24925 or bper:BN118_1973 or mkn:MKAN_11900 | -
3-Hydroxyacyl-Coa Dehydrogenase (C6:0) | NADH + H+ + 3-Oxohexanoyl-CoA ⇌ NAD + (S)-Hydroxyhexanoyl-CoA | cytosol | 1.1.1.211, 1.1.1.35 | cbw:RR42_s3042 or mkn:MKAN_09625 | -
Enoyl-Coa Hydratase (C6:0) | (S)-Hydroxyhexanoyl-CoA ⇌ (2E)-Hexenoyl-CoA + H2O | cytosol | 4.2.1.-, 4.2.1.17, 4.2.1.74 | mkn:MKAN_24845 or mkn:MKAN_25500 or mkn:MKAN_08900 or dex:HWD60_13890 or mkn:MKAN_27170 or mkn:MKAN_10305 or mkn:MKAN_11740 or mkn:MKAN_11570 or mkn:MKAN_16660 or sok:D0B54_16600 or jaj:EKL02_06545 or mkn:MKAN_19500 or mkn:MKAN_08175 or rav:AAT18_08660 or nca:Noca_0802 or mkn:MKAN_19490 or mxe:MYXE_17250 or mkn:MKAN_09340 or mkn:MKAN_07455 or mkn:MKAN_13465 or mkn:MKAN_10935 or mkn:MKAN_18175 or mkn:MKAN_23265 or mkn:MKAN_19300 or mkn:MKAN_00875 or mkn:MKAN_13990 or mkn:MKAN_08170 or mkn:MKAN_10100 or mkn:MKAN_09625 or mkn:MKAN_29055 or mmae:MMARE11_48490 or mkn:MKAN_09985 or mkn:MKAN_16625 | -
3-ketoacyl-CoA thiolase | 3-Oxopalmitoyl-CoA + CoA ⇌ Acetyl-CoA + Myristoyl-CoA | cytosol | 2.3.1.155, 2.3.1.16 | mkn:MKAN_21520 or mkn:MKAN_10280 or mkn:MKAN_09965 or mkn:MKAN_07495 or mkn:MKAN_24925 | -
Acetyl-Coa C-Acyltransferase, Putative / 3-Ketoacyl-Coa Thiolase, Putative | Acetyl-CoA + Hexanoyl-CoA ⇌ 3-Oxooctanoyl-CoA + CoA | cytosol | 2.3.1.16 | mkn:MKAN_21520 or mkn:MKAN_10280 or mkn:MKAN_09965 or mkn:MKAN_07495 or mkn:MKAN_24925 | -
3-Hydroxyacyl-Coa Dehydrogenase (C8:0) | NADH + H+ + 3-Oxooctanoyl-CoA ⇌ NAD + (S)-Hydroxyoctanoyl-CoA | cytosol | 1.1.1.211, 1.1.1.35 | cbw:RR42_s3042 or mkn:MKAN_09625 | -
Enoyl-Coa Hydratase (C8:0) | (S)-Hydroxyoctanoyl-CoA ⇌ (2E)-Octenoyl-CoA + H2O | cytosol | 4.2.1.17, 4.2.1.74 | mkn:MKAN_24845 or mkn:MKAN_25500 or mkn:MKAN_08900 or dex:HWD60_13890 or mkn:MKAN_27170 or mkn:MKAN_10305 or mkn:MKAN_11740 or mkn:MKAN_11570 or mkn:MKAN_16660 or sok:D0B54_16600 or jaj:EKL02_06545 or mkn:MKAN_19500 or mkn:MKAN_08175 or rav:AAT18_08660 or nca:Noca_0802 or mkn:MKAN_19490 or mxe:MYXE_17250 or mkn:MKAN_09340 or mkn:MKAN_07455 or mkn:MKAN_13465 or mkn:MKAN_10935 or mkn:MKAN_18175 or mkn:MKAN_23265 or mkn:MKAN_19300 or mkn:MKAN_00875 or mkn:MKAN_13990 or mkn:MKAN_08170 or mkn:MKAN_10100 or mkn:MKAN_09625 or mkn:MKAN_29055 or mmae:MMARE11_48490 or mkn:MKAN_09985 or mkn:MKAN_16625 | -
3-ketoacyl-CoA thiolase | 3-Oxotetradecanoyl-CoA + CoA ⇌ Acetyl-CoA + Lauroyl-CoA | cytosol | 2.3.1.16 | mkn:MKAN_21520 or mkn:MKAN_10280 or mkn:MKAN_09965 or mkn:MKAN_07495 or mkn:MKAN_24925 | -
3-ketoacyl-CoA thiolase | 3-Oxodecanoyl-CoA + CoA ⇌ Acetyl-CoA + Octanoyl-CoA | cytosol | 2.3.1.16 | mkn:MKAN_21520 or mkn:MKAN_10280 or mkn:MKAN_09965 or mkn:MKAN_07495 or mkn:MKAN_24925 | -
3-Hydroxyacyl-Coa Dehydrogenase (C16:0) | NADH + H+ + 3-Oxopalmitoyl-CoA ⇌ NAD + (S)-3-Hydroxyhexadecanoyl-CoA | cytosol | 1.1.1.211, 1.1.1.35 | cbw:RR42_s3042 or mkn:MKAN_09625 | -
Enoyl-Coa Hydratase (C16:0) | (S)-3-Hydroxyhexadecanoyl-CoA ⇌ (2E)-Hexadecenoyl-CoA + H2O | cytosol | 4.2.1.17, 4.2.1.74 | mkn:MKAN_24845 or mkn:MKAN_25500 or mkn:MKAN_08900 or dex:HWD60_13890 or mkn:MKAN_27170 or mkn:MKAN_10305 or mkn:MKAN_11740 or mkn:MKAN_11570 or mkn:MKAN_16660 or sok:D0B54_16600 or jaj:EKL02_06545 or mkn:MKAN_19500 or mkn:MKAN_08175 or rav:AAT18_08660 or nca:Noca_0802 or mkn:MKAN_19490 or mxe:MYXE_17250 or mkn:MKAN_09340 or mkn:MKAN_07455 or mkn:MKAN_13465 or mkn:MKAN_10935 or mkn:MKAN_18175 or mkn:MKAN_23265 or mkn:MKAN_19300 or mkn:MKAN_00875 or mkn:MKAN_13990 or mkn:MKAN_08170 or mkn:MKAN_10100 or mkn:MKAN_09625 or mkn:MKAN_29055 or mmae:MMARE11_48490 or mkn:MKAN_09985 or mkn:MKAN_16625 | -
3-Hydroxyacyl-Coa Dehydrogenase (C10:0) | NADH + H+ + 3-Oxodecanoyl-CoA ⇌ NAD + (S)-Hydroxydecanoyl-CoA | cytosol | 1.1.1.211, 1.1.1.35 | cbw:RR42_s3042 | -
Enoyl-Coa Hydratase (C10:0) | (S)-Hydroxydecanoyl-CoA ⇌ (2E)-Decenoyl-CoA + H2O | cytosol | 4.2.1.17, 4.2.1.74 | mkn:MKAN_24845 or mkn:MKAN_25500 or mkn:MKAN_08900 or dex:HWD60_13890 or mkn:MKAN_27170 or mkn:MKAN_10305 or mkn:MKAN_11740 or mkn:MKAN_11570 or mkn:MKAN_16660 or sok:D0B54_16600 or jaj:EKL02_06545 or mkn:MKAN_19500 or mkn:MKAN_08175 or rav:AAT18_08660 or nca:Noca_0802 or mkn:MKAN_19490 or mxe:MYXE_17250 or mkn:MKAN_09340 or mkn:MKAN_07455 or mkn:MKAN_13465 or mkn:MKAN_10935 or mkn:MKAN_18175 or mkn:MKAN_23265 or mkn:MKAN_19300 or mkn:MKAN_00875 or mkn:MKAN_13990 or mkn:MKAN_08170 or mkn:MKAN_10100 or mkn:MKAN_09625 or mkn:MKAN_29055 or mmae:MMARE11_48490 or mkn:MKAN_09985 or mkn:MKAN_16625 | -
3-Hydroxyacyl-Coa Dehydrogenase (C12:0) | NADH + H+ + 3-Oxododecanoyl-CoA ⇌ NAD + (S)-3-Hydroxydodecanoyl-CoA | cytosol | 1.1.1.211, 1.1.1.35 | cbw:RR42_s3042 or mkn:MKAN_09625 | -
Enoyl-Coa Hydratase (C12:0) | (S)-3-Hydroxydodecanoyl-CoA ⇌ (2E)-Dodecenoyl-CoA + H2O | cytosol | 4.2.1.17, 4.2.1.74 | mkn:MKAN_24845 or mkn:MKAN_25500 or mkn:MKAN_08900 or dex:HWD60_13890 or mkn:MKAN_27170 or mkn:MKAN_10305 or mkn:MKAN_11740 or mkn:MKAN_11570 or mkn:MKAN_16660 or sok:D0B54_16600 or jaj:EKL02_06545 or mkn:MKAN_19500 or mkn:MKAN_08175 or rav:AAT18_08660 or nca:Noca_0802 or mkn:MKAN_19490 or mxe:MYXE_17250 or mkn:MKAN_09340 or mkn:MKAN_07455 or mkn:MKAN_13465 or mkn:MKAN_10935 or mkn:MKAN_18175 or mkn:MKAN_23265 or mkn:MKAN_19300 or mkn:MKAN_00875 or mkn:MKAN_13990 or mkn:MKAN_08170 or mkn:MKAN_10100 or mkn:MKAN_09625 or mkn:MKAN_29055 or mmae:MMARE11_48490 or mkn:MKAN_09985 or mkn:MKAN_16625 | -
3-Hydroxyacyl-Coa Dehydrogenase (C14:0) | NADH + H+ + 3-Oxotetradecanoyl-CoA ⇌ NAD + (S)-3-Hydroxytetradecanoyl-CoA | cytosol | 1.1.1.211, 1.1.1.35 | cbw:RR42_s3042 or mkn:MKAN_09625 | -
Enoyl-Coa Hydratase (C14:0) | (S)-3-Hydroxytetradecanoyl-CoA ⇌ (2E)-Tetradecenoyl-CoA + H2O | cytosol | 4.2.1.17, 4.2.1.74 | mkn:MKAN_24845 or mkn:MKAN_25500 or mkn:MKAN_08900 or dex:HWD60_13890 or mkn:MKAN_27170 or mkn:MKAN_10305 or mkn:MKAN_11740 or mkn:MKAN_11570 or mkn:MKAN_16660 or sok:D0B54_16600 or jaj:EKL02_06545 or mkn:MKAN_19500 or mkn:MKAN_08175 or rav:AAT18_08660 or nca:Noca_0802 or mkn:MKAN_19490 or mxe:MYXE_17250 or mkn:MKAN_09340 or mkn:MKAN_07455 or mkn:MKAN_13465 or mkn:MKAN_10935 or mkn:MKAN_18175 or mkn:MKAN_23265 or mkn:MKAN_19300 or mkn:MKAN_00875 or mkn:MKAN_13990 or mkn:MKAN_08170 or mkn:MKAN_10100 or mkn:MKAN_09625 or mkn:MKAN_29055 or mmae:MMARE11_48490 or mkn:MKAN_09985 or mkn:MKAN_16625 | -

Genes: mkn:MKAN_08155, mkn:MKAN_06115, mkn:MKAN_09280, bpc:BPTD_2517, dgi:Desgi_1151, mkn:MKAN_09630, mkn:MKAN_21520, mkn:MKAN_10280, mkn:MKAN_06265, mkn:MKAN_09965, fre:Franean1_3389, reh:H16_A2148, ase:ACPL_5738, mkn:MKAN_11775, ntp:CRH09_19100, mkn:MKAN_00595, mkn:MKAN_07495, barc:AOA65_0022, nno:NONO_c37230, mkn:MKAN_16785, mav:MAV_0604, sjp:SJA_C1-02090, mkn:MKAN_24925, bper:BN118_1973, mkn:MKAN_11900, mkn:MKAN_24845, mkn:MKAN_25500, mkn:MKAN_08900, dex:HWD60_13890, mkn:MKAN_27170, mkn:MKAN_10305, mkn:MKAN_11740, mkn:MKAN_11570, mkn:MKAN_16660, sok:D0B54_16600, jaj:EKL02_06545, mkn:MKAN_19500, mkn:MKAN_08175, rav:AAT18_08660, nca:Noca_0802, mkn:MKAN_19490, mxe:MYXE_17250, mkn:MKAN_09340, mkn:MKAN_07455, mkn:MKAN_13465, mkn:MKAN_10935, mkn:MKAN_18175, mkn:MKAN_23265, mkn:MKAN_19300, mkn:MKAN_00875, mkn:MKAN_13990, mkn:MKAN_08170, mkn:MKAN_10100, mkn:MKAN_09625, mkn:MKAN_29055, mmae:MMARE11_48490, mkn:MKAN_09985, mkn:MKAN_16625, cbw:RR42_s3042